Organism: Stappia taiwanensis. Proteins placed by automatic annotation (unreviewed entries).

Member: phosphatidylglycerol--prolipoprotein diacylglyceryl transferase (EC 2.5.1.145). Genes: lgt (H1W37_06085, A0A838XIM8)
  L-cysteinyl-[prolipoprotein] + a 1,2-diacyl-sn-glycero-3-phospho-(1'-sn-glycerol) = an S-1,2-diacyl-sn-glyceryl-L-cysteinyl-[prolipoprotein] + sn-glycerol 1-phosphate + H(+) [RHEA:56712]

Pathway: lipoprotein biosynthesis (diacylglyceryl transfer) (protein modification) in Stappia taiwanensis.
